Organism: Coffea canephora
Source: MapMan bin assignment (PLAZA 5.0)

Genes assigned to this bin (3):
- Cc00_g33920
- Cc02_g35170
- Cc06_g00690

MapMan bin: Solute transport > carrier-mediated transport > MFS superfamily > iron-regulated metal cation transporter (FPN)
Identifier: 24.2.2.13
Parent bin: Solute transport > carrier-mediated transport > MFS superfamily
